Pathway: Ascorbate and aldarate metabolism - Aphis gossypii (cotton aphid)
KEGG pathway ags00053
Organism: Aphis gossypii (cotton aphid) (Eukaryotes > Animals > Insects > other Insecta)
Projected from a reference pathway through KEGG orthologs, so not all of it need apply to this organism.
Class: Metabolism > Carbohydrate metabolism

Ascorbate biosynthesis, animals, glucose-1P => ascorbate (module M00129, partly present):
1) D-Glucose 1-phosphate => UDP-glucose. UTP + D-Glucose 1-phosphate <=> Diphosphate + UDP-glucose (R00289, EC 2.7.7.9). Catalysed by UTP--glucose-1-phosphate uridylyltransferase: UGP (114119298).
2) UDP-glucose => UDP-glucuronate. UDP-glucose + H2O + 2 NAD+ <=> UDP-glucuronate + 2 NADH + 2 H+ (R00286, EC 1.1.1.22). Catalysed by UDPglucose 6-dehydrogenase: sgl (114131598).
3) UDP-glucuronate <=> beta-D-Glucuronoside. UDP-glucuronate + ROH <=> UDP + beta-D-Glucuronoside (R01383, EC 2.4.1.17). Catalysed by glucuronosyltransferase: 114119536, 114120693, 114120701, 114120702, 114121380, 114121630, 114121631, 114121644, 114122387, 114122658, 114122849, 114122858, 114122920, 114124293, 114124294, 114126348, 114126400, 114127051, 114127654, 114127696, 114127703, 114128001, 114128095, 114128955, 114129598, 114130208, 114130710, 126548838.
4) beta-D-Glucuronoside => D-Glucuronate. H2O + beta-D-Glucuronoside <=> D-Glucuronate + Alcohol (R01478, EC 3.2.1.31). Catalysed by beta-glucuronidase: 114123789, 114131923.
5) D-Glucuronate <=> L-Gulonate. L-Gulonate + NADP+ <=> D-Glucuronate + NADPH + H+ (R01481, EC 1.1.1.2). Catalysed by alcohol dehydrogenase (NADP+): 114124071, 114124100.
6) L-Gulonate <=> L-Gulono-1,4-lactone. L-Gulono-1,4-lactone + H2O <=> L-Gulonate (R02933, EC 3.1.1.17). Catalysed by gluconolactonase: 114127193, 114127320.
7) L-Gulono-1,4-lactone => Ascorbate. Reaction R03184 then R00647 or R10053. No gene is listed for this step.

Further reactions:
UDP-glucuronate => D-Glucuronate. UDP-glucuronate + H2O <=> UDP + D-Glucuronate (R08615, EC 2.4.1.17). Catalysed by glucuronosyltransferase: 114119536, 114120693, 114120701, 114120702, 114121380, 114121630, 114121631, 114121644, 114122387, 114122658, 114122849, 114122858, 114122920, 114124293, 114124294, 114126348, 114126400, 114127051, 114127654, 114127696, 114127703, 114128001, 114128095, 114128955, 114129598, 114130208, 114130710, 126548838.
D-Glucuronolactone <=> D-Glucarate. D-Glucuronolactone + NAD+ + 2 H2O <=> D-Glucarate + NADH + H+ (R02957, EC 1.2.1.3). Catalysed by aldehyde dehydrogenase (NAD+): 114119064, Aldh (114123355), 114125573, Aldh-III (114125886); aldehyde dehydrogenase family 7 member A1: Aldh7A1 (114122915).
2,5-Dioxopentanoate <=> 2-Oxoglutarate. 2,5-Dioxopentanoate + NADP+ + H2O <=> 2-Oxoglutarate + NADPH + H+ (R00264, EC 1.2.1.3). Catalysed by aldehyde dehydrogenase (NAD+): 114119064, Aldh, 114125573, Aldh-III.
